Organism: Galbitalea soli. Proteins placed by automatic annotation (unreviewed entries).

Sub-pathway: 2-hydroxy-3-oxobutyl phosphate from D-ribulose 5-phosphate
Step 1 of 1: 3,4-dihydroxy-2-butanone-4-phosphate synthase (EC 4.1.99.12); GTP cyclohydrolase II (EC 3.5.4.25). Genes: ribA (G3T37_07920, A0A7C9TRH0)
  D-ribulose 5-phosphate = (2S)-2-hydroxy-3-oxobutyl phosphate + formate + H(+) [RHEA:18457]
  GTP + 4 H2O = 2,5-diamino-6-hydroxy-4-(5-phosphoribosylamino)-pyrimidine + formate + 2 phosphate + 3 H(+) [RHEA:23704]

Sub-pathway: 5-amino-6-(D-ribitylamino)uracil from GTP
Step 2 of 4: diaminohydroxyphosphoribosylaminopyrimidine deaminase (EC 3.5.4.26); 5-amino-6-(5-phosphoribosylamino)uracil reductase (EC 1.1.1.193). Genes: ribD (G3T37_07930, A0A7C9PN60)
  2,5-diamino-6-hydroxy-4-(5-phosphoribosylamino)-pyrimidine + H2O + H(+) = 5-amino-6-(5-phospho-D-ribosylamino)uracil + NH4(+) [RHEA:21868]
  5-amino-6-(5-phospho-D-ribitylamino)uracil + NADP(+) = 5-amino-6-(5-phospho-D-ribosylamino)uracil + NADPH + H(+) [RHEA:17845]

Sub-pathway: riboflavin from 2-hydroxy-3-oxobutyl phosphate and 5-amino-6-(D-ribitylamino)uracil
Step 1 of 2: 6,7-dimethyl-8-ribityllumazine synthase (EC 2.5.1.78). Genes: ribH (G3T37_07915, A0A7C9TRV2)
  (2S)-2-hydroxy-3-oxobutyl phosphate + 5-amino-6-(D-ribitylamino)uracil = 6,7-dimethyl-8-(1-D-ribityl)lumazine + phosphate + 2 H2O + H(+) [RHEA:26152]

Pathway: riboflavin biosynthesis (cofactor biosynthesis) in Galbitalea soli.
